Na+-translocating Fd:NADH oxidoreductase in Mitsuaria 7

Genome GCF_001653795.1 (Betaproteobacteria); 1 of 6 orthologous groups present.

- RnfB, Na+-translocating ferredoxin:NAD+ oxidoreductase RNF, RnfB subunit (COG2878; EC 7.2.1.2): ABE85_RS10200 (WP_067273520.1, 232 aa)
  2 reduced [2Fe-2S]-[ferredoxin] + Na(+)(in) + NAD(+) + H(+) = 2 oxidized [2Fe-2S]-[ferredoxin] + Na(+)(out) + NADH
Not found in this genome: RnfA (COG4657), RnfC (COG4656), RnfD (COG4658), RnfE (COG4660), RnfG (COG4659)
